Organism: Manihot esculenta
Source: MapMan bin assignment (MapMan store resource 540)

Genes assigned to this bin (2):
- LOC110628631 (NADH dehydrogenase [ubiquinone] 1 alpha subcomplex subunit 9, mitochondrial)
- LOC110629079 (NADH dehydrogenase [ubiquinone] 1 alpha subcomplex subunit 9, mitochondrial)

MapMan bin: Cellular respiration > oxidative phosphorylation > NADH dehydrogenase complex > non-core modules > alpha subcomplex > component NDUFA9/39kDa
Identifier: 2.4.1.4.1.8
Parent bin: Cellular respiration > oxidative phosphorylation > NADH dehydrogenase complex > non-core modules > alpha subcomplex
